Arginine and proline metabolism in Streptomyces sudanensis
Subsystem of 436397.5 (emmamglass/ProbioticsAndWomensHealth), a genome-scale metabolic model of Streptomyces sudanensis. It holds 31 reactions and 58 genes.
The model file names no subsystems; reactions are grouped by the subsystem or pathway that their identifiers have in BiGG, VMH, KEGG or MetaCyc, so a group may be only a fragment of its pathway.
Identifiers like sfa:Sfla_2548 are KEGG genes, often of other species, which seem to stand in for this genome's matching genes.

1. Creatinine iminohydrolase (rxn02090_c), EC 3.5.4.1, 3.5.4.21
   Creatinine + H2O + H+ ⇌ N-Methylhydantoin + NH3  (cytosol)
   Genes: sfa:Sfla_2548

2. 4-Guanidinobutanamide amidohydrolase (rxn38142_c), EC 3.5.1.4
   4-Guanidinobutanamide + H2O → 4-Guanidinobutanoate + NH3  (cytosol)
   Genes: lagg:B0E33_10030 or strd:NI25_06310 or fra:Francci3_2403 or slv:SLIV_06435 or fbt:D770_25305

3. L-erythro-4-Hydroxyglutamate:2-oxoglutarate aminotransferase (rxn32253_c), EC 2.6.1.1, 2.6.1.23
   (2S,4R)-2-amino-4-hydroxypentanedioate + 2-Oxoglutarate ⇌ (2R)-2-hydroxy-4-oxopentanedioate + L-Glutamate  (cytosol)
   Genes: svl:Strvi_2533 or srn:A4G23_04927 or pmut:DPM13_18890 or srn:A4G23_03312

4. Amino-Acid N-Acetyltransferase (rxn33610_c), EC 2.3.1.1
   Acetyl-CoA + L-Glutamate → N-Acetyl-L-glutamate + CoA + H+  (cytosol)
   Genes: paev:N297_4680 or gog:C1280_13500 or mls:MSLAZ_0098 or sna:Snas_2559 or acp:A2cp1_1084 or ica:Intca_2609 or srn:A4G23_00819 or pbas:SMSP2_02029 or srn:A4G23_03747 or cjk:jk0260 or svt:SVTN_16790 or ack:C380_10585

5. ACETYLGLUTKIN-RXN (rxn30332_c), EC 2.7.2.8
   ATP + N-Acetyl-L-glutamate ⇌ n-acetylglutamyl-phosphate + ADP  (cytosol)
   Genes: srn:A4G23_00818

6. N-Acetyl-G-Glutamyl-Phosphate Reductase, Irreversible, Mitochondrial (rxn30339_c), EC 1.2.1.38
   NADPH + H+ + n-acetylglutamyl-phosphate ⇌ NADP + Phosphate + 2-Acetamido-5-oxopentanoate  (cytosol)
   Genes: srn:A4G23_00820

7. 2-N-acetyl-L-ornithine:2-oxoglutarate 5-aminotransferase (rxn30089_c), EC 2.6.1.11
   2-Oxoglutarate + N-Acetylornithine ⇌ 2-Acetamido-5-oxopentanoate + L-Glutamate  (cytosol)
   Genes: srn:A4G23_00817

8. L-Ornithine:2-oxo-acid aminotransferase (rxn33315_c), EC 2.6.1.13
   Ornithine + 2-Oxoglutarate ⇌ L-Glutamate5-semialdehyde + L-Glutamate  (cytosol)
   Genes: gom:D7316_01594 or stro:STRMOE7_21100 or srn:A4G23_05045

9. L-Glutamate 5-semialdehyde:NAD+ oxidoreductase (rxn33820_c), EC 1.2.1.88, 1.5.1.12
   H2O + NAD + L-Glutamate5-semialdehyde ⇌ NADH + L-Glutamate + 2 H+  (cytosol)
   Genes: pbs:Plabr_2626 or srn:A4G23_04079

10. ATP-L-glutamate 5-phosphotransferase (rxn38123_c), EC 2.7.2.11
   ATP + L-Glutamate ⇌ L-Glutamyl 5-phosphate + ADP  (cytosol)
   Genes: srn:A4G23_01656

11. Glutamate-5-Semialdehyde Dehydrogenase, Glyoxysome (rxn34567_c), EC 1.2.1.41
   NADPH + H+ + L-Glutamyl 5-phosphate → NADP + Phosphate + L-Glutamate5-semialdehyde  (cytosol)
   Genes: srn:A4G23_01654

12. 2-N-acetyl-L-ornithine:L-glutamate N-acetyltransferase (rxn38121_c), EC 2.3.1.35
   N-Acetylornithine + L-Glutamate ⇌ Ornithine + N-Acetyl-L-glutamate  (cytosol)
   Genes: srn:A4G23_00819

13. L-Ornithine Ammonia-Lyase (Cyclizing; L-Proline-Forming) (rxn00471_c), EC 4.3.1.12
   Ornithine → L-Proline + NH3  (cytosol)
   Genes: sgr:SGR_560 or car:cauri_1343

14. 1-pyrroline-5-carboxylate reductase (rxn38909_c), EC 1.5.1.2
   NADP + L-Proline ⇌ NADPH + 2 H+ + 1-Pyrroline-5-carboxylate  (cytosol)
   Genes: srn:A4G23_03153

15. 1-pyrroline-5-carboxylate reductase (rxn38910_c), EC 1.5.1.2
   NAD + L-Proline ⇌ NADH + 2 H+ + 1-Pyrroline-5-carboxylate  (cytosol)
   Genes: srn:A4G23_03153

16. Proline Racemase (rxn00933_c), EC 5.1.1.4
   L-Proline → D-Proline  (cytosol)
   Genes: apra:G3A50_21160 or hdi:HDIA_0807

17. 5-Aminopentanoate:lipoate oxidoreductase (cyclizing) (rxn15368_c), EC 1.21.4.1
   (R)-Lipoic acid + 5-Aminopentanoate ⇌ D-Proline + Dihydrolipoate  (cytosol)
   Genes: sbh:SBI_01547

18. Carbamoyl-phosphate:L-ornithine carbamoyltransferase (rxn28051_c), EC 2.1.3.3
   Ornithine + Carbamoylphosphate → Phosphate + H+ + Citrulline  (cytosol)
   Genes: slk:SLUN_35495

19. N4-Acetylaminobutanal:NAD+ oxidoreductase (rxn33696_c), EC 1.2.1.3
   N4-Acetylaminobutanal + H2O + NAD ⇌ 4-Acetamidobutanoate + NADH + 2 H+  (cytosol)
   Genes: srn:A4G23_03090 or myn:MyAD_13535 or sma:SAVERM_2579 or nml:Namu_1348 or srn:A4G23_03586 or srn:A4G23_00950

20. 4-Aminobutyraldehyde:NAD+ oxidoreductase (rxn33132_c), EC 1.2.1.3
   4-Aminobutanal + H2O + NADP ⇌ GABA + NADPH + 2 H+  (cytosol)
   Genes: srn:A4G23_03090 or myn:MyAD_13535 or sma:SAVERM_2579 or nml:Namu_1348 or srn:A4G23_03586 or srn:A4G23_00950

21. 1-pyrroline dehydrogenase (rxn30209_c), EC 1.2.1.-, 1.2.1.19, 1.2.1.3
   H2O + NAD + 4-Aminobutanal ⇌ NADH + 2 H+ + GABA  (cytosol)
   Genes: srn:A4G23_03090 or myn:MyAD_13535 or sma:SAVERM_2579 or nml:Namu_1348 or srn:A4G23_03586 or srn:A4G23_00950

22. 1-Pyrroline-4-hydroxy-2-carboxylate aminohydrolase (decyclizing) (rxn01635_c), EC 3.5.4.22
   NH3 + 2,5-Dioxopentanoate → 1-Pyrroline-4-hydroxy-2-carboxylate + H2O + H+  (cytosol)
   Genes: roh:FIU89_00545

23. Urea-1-carboxylate amidohydrolase (rxn00002_c), EC 3.5.1.54
   Allophanate + H2O + 3 H+ → 2 CO2 + 2 NH3  (cytosol)
   Genes: ndp:E2C04_14660 or rsp:RSP_3449 or acb:A1S_1269

24. ARGDC (rxn35371_c), EC 4.1.1.19
   L-Arginine + H+ ⇌ Agmatine + CO2  (cytosol)
   Genes: shy:SHJG_8247

25. Agmatinase (rxn33452_c), EC 3.5.3.11
   H2O + Agmatine → Urea + Putrescine  (cytosol)
   Genes: srn:A4G23_01808

26. Acetyl-Coa:Putrescine N-Acetyltransferase (rxn00855_c), EC 2.3.1.57
   Putrescine + Acetyl-CoA → N-Acetylputrescine + CoA + H+  (cytosol)
   Genes: hym:N008_11605 or eah:FA04_09760 or nac:AQV86_03820 or scb:SCAB_66191

27. L-erythro-4-Hydroxyglutamate:NAD+ oxidoreductase (rxn03424_c), EC 1.5.1.12, 1.5.99.8
   4-Hydroxy-L-glutamate + NADH + 2 H+ ⇌ L-4-Hydroxyglutamatesemialdehyde + H2O + NAD  (cytosol)
   Genes: pbs:Plabr_2626 or srn:A4G23_04079

28. HPROa (rxn30397_c), EC 1.5.1.2
   trans-4-Hydroxy-L-proline + NAD ⇌ 3-Hydroxy-L-1-pyrroline-5-carboxylate + NADH + 2 H+  (cytosol)
   Genes: srn:A4G23_03153

29. L-hydroxyproline dehydrogenase (NADP) (rxn30398_c), EC 1.5.1.2
   NADP + trans-4-Hydroxy-L-proline ⇌ NADPH + 2 H+ + 3-Hydroxy-L-1-pyrroline-5-carboxylate  (cytosol)
   Genes: srn:A4G23_03153

30. ARGININE-DEIMINASE-RXN (rxn33448_c), EC 3.5.3.6
   H2O + L-Arginine → Citrulline + NH3  (cytosol)
   Genes: srn:A4G23_04607

31. rxn05124 (rxn05124_c), EC 1.4.3.-, 1.4.3.M3
   gamma-L-Glutamylputrescine + H2O + O2 → gamma-glutamyl-gamma-butyraldehyde + NH3 + H2O2  (cytosol)
   Genes: rpod:E0E05_02380 or btt:HD73_0482